Organism: Arabidopsis thaliana
Source: MapMan bin assignment (Mercator4 X4, Ensembl Plants 39)

Genes assigned to this bin (3):
- PAI1 (phosphoribosylanthranilate isomerase 1)
- PAI2 (phosphoribosylanthranilate isomerase 2)
- PAI3 (phosphoribosylanthranilate isomerase 3)

MapMan bin: Amino acid metabolism > biosynthesis > shikimate family > tryptophan > phosphoribosyanthranilate isomerase
Identifier: 4.1.5.3.3
Parent bin: Amino acid metabolism > biosynthesis > shikimate family > tryptophan
